One subsystem of AGORA2 Micrococcus luteus RIT324w, a genome-scale metabolic model of Micrococcus luteus RIT324w, version 2.01: 10 reactions and 1 gene.
Reactions are grouped by the subsystem they have in other AGORA2 strains.

reaction | equation | compartment | EC | gene rule | PMID
Cobinamide adenyltransferase | ATP + Cobinamide + H+ <-> Adenosyl cobinamide + triphosphate(5-) | cytoplasm | 2.5.1.17 | - | -
Adenosyl cobinamide kinase | Adenosyl cobinamide + ATP -> Adenosyl cobinamide phosphate + ADP + H+ | cytoplasm | 2.7.1.156 | - | -
Adenosyl cobinamide phosphate guanyltransferase | Adenosyl cobinamide phosphate + GTP + H+ -> Adenosine-GDP-cobinamide + Diphosphate | cytoplasm | 2.7.1.156 | - | -
Adenosylcobalamin 5-phosphate synthase | Adenosine-GDP-cobinamide + N1-(alpha-D-ribosyl)-5,6-dimethylbenzimidazole -> Adenosylcobalamin + GMP + H+ | cytoplasm | 3.1.3.73 | - | -
Oxygen Independent coproporphyrinogen-III oxidase | 2 S-Adenosyl-L-methionine + Coproporphyrinogen III -> 2 CO2 + 2 5-Deoxyadenosine + 2 L-methionine + Protoporphyrinogen IX | cytoplasm | 1.3.99.22 | - | -
alpha-ribazole 5-phosphate phosphatase | N1-(5-Phospho-alpha-D-ribosyl)-5,6-dimethylbenzimidazole + H2O -> phosphate + N1-(alpha-D-ribosyl)-5,6-dimethylbenzimidazole | cytoplasm | 3.1.3.- | - | -
S adenosyl L methionine uroporphyrinogen III C methyltransferase | S-Adenosyl-L-methionine + Uroporphyrinogen III <-> S-Adenosyl-L-homocysteine + H+ + Precorrin 1 | cytoplasm | - | Micrococcus_luteus_RIT324w__.RAST.CDS.2029 | -
S adenosyl L methionine precorrin 1 C methyltransferase | S-Adenosyl-L-methionine + Precorrin 1 <-> S-Adenosyl-L-homocysteine + dihydrosirohydrochlorin | cytoplasm | - | Micrococcus_luteus_RIT324w__.RAST.CDS.2029 | -
sirohydrochlorin dehydrogenase (NAD) | dihydrosirohydrochlorin + NAD+ -> H+ + NADH + sirohydrochlorin | cytoplasm | 1.3.1.76, 2.1.1.107 | - | -
sirohydrochlorin ferrochelatase | Fe2+ + sirohydrochlorin -> 3 H+ + Siroheme | cytoplasm | 2.1.1.107, 1.3.1.76, 4.99.1.4 | - | -

Subsystem: Vitamin B12 metabolism